Membrane Lipid Metabolism in Gordonia soli NBRC 108243
Subsystem of EMBL GEMs Gordonia soli NBRC 108243, a genome-scale metabolic model of Gordonia soli NBRC 108243. It holds 49 reactions and 33 genes.
The model file names no subsystems; reactions are grouped by the subsystem or pathway that their identifiers have in BiGG, VMH, KEGG or MetaCyc, so a group may be only a fragment of its pathway.

1. Acetyl-CoA acyltransferase (hexadecanoyl-CoA), (r)
   3-Oxooctadecanoyl-CoA + CoA <=> Acetyl-CoA + Palmitoyl-CoA (n-C16:0CoA)  (cytosol)
   Genes: WP_007617423.1 or WP_007619900.1 or WP_007620738.1 or WP_007624483.1 or WP_007624783.1 or WP_040511310.1

2. Acetyl-CoA C-acetyltransferase, EC 2.3.1.9
   2 Acetyl-CoA <=> Acetoacetyl-CoA + CoA  (cytosol)
   Genes: WP_007618599.1 or WP_007619900.1 or WP_007620216.1 or WP_007620738.1 or WP_007621892.1 or WP_007624483.1 or WP_007624783.1 or WP_040511310.1

3. 3-hydroxyacyl-CoA dehydrogenase (acetoacetyl-CoA), EC 1.1.1.35
   Acetoacetyl-CoA + H+ + NADH <=> (S)-3-Hydroxybutanoyl-CoA + NAD+  (cytosol)
   Genes: WP_007618597.1

4. 3-hydroxyacyl-CoA dehydratase (3-hydroxybutanoyl-CoA), EC 4.2.1.55
   (S)-3-Hydroxybutanoyl-CoA <=> Crotonoyl-CoA + H2O  (cytosol)
   Genes: WP_007616545.1 or WP_007618598.1 or WP_007619021.1 or WP_007620591.1 or WP_007620670.1 or WP_007624274.1 or WP_007624584.1

5. Acyl-CoA dehydrogenase (butanoyl-CoA), EC 1.3.99.3
   Butanoyl-CoA + FAD <=> Crotonoyl-CoA + FADH2  (cytosol)
   Genes: WP_007616730.1 or WP_007616910.1 or WP_007617118.1 or WP_007619527.1 or WP_007622485.1 or WP_007623218.1 or WP_007624619.1 or WP_007624797.1 or WP_007624878.1

6. 3-hydroxyacyl-CoA dehydrogenase (acetoacetyl-CoA), EC 1.1.1.35
   (S)-3-Hydroxybutanoyl-CoA + NAD+ => Acetoacetyl-CoA + H+ + NADH  (cytosol)
   Genes: WP_007622226.1

7. 3-ketoacyl-CoA thiolase, EC 2.3.1.9
   Acetoacetyl-CoA + CoA => 2 Acetyl-CoA  (cytosol)
   Genes: WP_007617423.1 or WP_007624483.1 or WP_007624783.1 or WP_040511310.1

8. Acetyl-CoA C-acyltransferase (butanoyl-CoA) (r), EC 2.3.1.9
   Acetyl-CoA + Butanoyl-CoA <=> 3-Oxohexanoyl-CoA + CoA  (cytosol)
   Genes: WP_007619900.1 or WP_007620738.1 or WP_007624259.1 or WP_007624483.1 or WP_007624783.1 or WP_040511310.1

9. 3-hydroxyacyl-CoA dehydrogenase (3-oxohexanoyl-CoA), EC 1.1.1.35
   3-Oxohexanoyl-CoA + H+ + NADH <=> (S)-3-Hydroxyhexanoyl-CoA + NAD+  (cytosol)
   Genes: WP_007618597.1

10. 3-hydroxyacyl-CoA dehydratase (3-hydroxyhexanoyl-CoA), EC 4.2.1.74
   (S)-3-Hydroxyhexanoyl-CoA <=> H2O + Trans-Hex-2-enoyl-CoA  (cytosol)
   Genes: WP_007616545.1 or WP_007618598.1 or WP_007619021.1 or WP_007620591.1 or WP_007620670.1 or WP_007624274.1 or WP_007624584.1

11. Acyl-CoA dehydrogenase (hexanoyl-CoA), EC 1.3.99.3
   FAD + Hexanoyl-CoA (n-C6:0CoA) <=> FADH2 + Trans-Hex-2-enoyl-CoA  (cytosol)
   Genes: WP_007616730.1 or WP_007616910.1 or WP_007617118.1 or WP_007619527.1 or WP_007622485.1 or WP_007623218.1 or WP_007624619.1 or WP_007624797.1 or WP_007624878.1

12. 3-hydroxyacyl-CoA dehydrogenase (3-oxohexanoyl-CoA), EC 1.1.1.35
   (S)-3-Hydroxyhexanoyl-CoA + NAD+ => 3-Oxohexanoyl-CoA + H+ + NADH  (cytosol)
   Genes: WP_007622226.1

13. Acetyl-CoA C-acyltransferase (hexanoyl-CoA) (r), EC 2.3.1.9
   Acetyl-CoA + Hexanoyl-CoA (n-C6:0CoA) <=> 3-Oxooctanoyl-CoA + CoA  (cytosol)
   Genes: WP_007619900.1 or WP_007620738.1 or WP_007624259.1 or WP_007624483.1 or WP_007624783.1 or WP_040511310.1

14. 3-hydroxyacyl-CoA dehydrogenase (3-oxooctanoyl-CoA), EC 1.1.1.35
   3-Oxooctanoyl-CoA + H+ + NADH <=> (S)-3-Hydroxyoctanoyl-CoA + NAD+  (cytosol)
   Genes: WP_007618597.1

15. 3-hydroxyacyl-CoA dehydratase (3-hydroxyoctanoyl-CoA), EC 4.2.1.74
   (S)-3-Hydroxyoctanoyl-CoA <=> H2O + Trans-Oct-2-enoyl-CoA  (cytosol)
   Genes: WP_007616545.1 or WP_007618598.1 or WP_007619021.1 or WP_007620591.1 or WP_007620670.1 or WP_007624274.1 or WP_007624584.1

16. Acyl-CoA dehydrogenase (octanoyl-CoA), EC 1.3.99.3
   FAD + Octanoyl-CoA (n-C8:0CoA) <=> FADH2 + Trans-Oct-2-enoyl-CoA  (cytosol)
   Genes: WP_007616730.1 or WP_007616910.1 or WP_007617118.1 or WP_007622485.1 or WP_007623218.1 or WP_007624619.1 or WP_007624797.1 or WP_007624878.1

17. 3-hydroxyacyl-CoA dehydrogenase (3-oxooctanoyl-CoA), EC 1.1.1.35
   (S)-3-Hydroxyoctanoyl-CoA + NAD+ => 3-Oxooctanoyl-CoA + H+ + NADH  (cytosol)
   Genes: WP_007622226.1

18. Acetyl-CoA C-acyltransferase (octanoyl-CoA) (r), EC 2.3.1.9
   Acetyl-CoA + Octanoyl-CoA (n-C8:0CoA) <=> 3-Oxodecanoyl-CoA + CoA  (cytosol)
   Genes: WP_007619900.1 or WP_007620738.1 or WP_007624259.1 or WP_007624483.1 or WP_007624783.1 or WP_040511310.1

19. 3-hydroxyacyl-CoA dehydrogenase (3-oxodecanoyl-CoA), EC 1.1.1.35
   3-Oxodecanoyl-CoA + H+ + NADH <=> (S)-3-Hydroxydecanoyl-CoA + NAD+  (cytosol)
   Genes: WP_007618597.1

20. 3-hydroxyacyl-CoA dehydratase (3-hydroxydecanoyl-CoA), EC 4.2.1.74
   (S)-3-Hydroxydecanoyl-CoA <=> Trans-Dec-2-enoyl-CoA + H2O  (cytosol)
   Genes: WP_007616545.1 or WP_007618598.1 or WP_007619021.1 or WP_007620591.1 or WP_007620670.1 or WP_007624274.1 or WP_007624584.1

21. Acyl-CoA dehydrogenase (decanoyl-CoA), EC 1.3.99.3
   Decanoyl-CoA (n-C10:0CoA) + FAD <=> Trans-Dec-2-enoyl-CoA + FADH2  (cytosol)
   Genes: WP_007616730.1 or WP_007616910.1 or WP_007617118.1 or WP_007622485.1 or WP_007623218.1 or WP_007624619.1 or WP_007624797.1 or WP_007624878.1

22. 3-hydroxyacyl-CoA dehydrogenase (3-oxodecanoyl-CoA), EC 1.1.1.35
   (S)-3-Hydroxydecanoyl-CoA + NAD+ => 3-Oxodecanoyl-CoA + H+ + NADH  (cytosol)
   Genes: WP_007622226.1

23. Acetyl-CoA C-acyltransferase (dodecanoyl-CoA) (r), EC 2.3.1.9
   Acetyl-CoA + Dodecanoyl-CoA (n-C12:0CoA) <=> 3-Oxotetradecanoyl-CoA + CoA  (cytosol)
   Genes: WP_007619900.1 or WP_007620738.1 or WP_007624483.1 or WP_007624783.1 or WP_040511310.1

24. 3-hydroxyacyl-CoA dehydrogenase (3-oxotetradecanoyl-CoA), EC 1.1.1.35
   3-Oxotetradecanoyl-CoA + H+ + NADH <=> (S)-3-Hydroxytetradecanoyl-CoA + NAD+  (cytosol)
   Genes: WP_007618597.1

25. 3-hydroxyacyl-CoA dehydratase (3-hydroxytetradecanoyl-CoA), EC 4.2.1.74
   (S)-3-Hydroxytetradecanoyl-CoA <=> H2O + Trans-Tetradec-2-enoyl-CoA  (cytosol)
   Genes: WP_007616545.1 or WP_007618598.1 or WP_007619021.1 or WP_007620591.1 or WP_007620670.1 or WP_007624274.1 or WP_007624584.1

26. Acyl-CoA dehydrogenase (tetradecanoyl-CoA), EC 1.3.99.3
   FAD + Tetradecanoyl-CoA (n-C14:0CoA) <=> FADH2 + Trans-Tetradec-2-enoyl-CoA  (cytosol)
   Genes: WP_007616730.1 or WP_007616910.1 or WP_007617118.1 or WP_007622485.1 or WP_007623218.1 or WP_007624619.1 or WP_007624797.1 or WP_007624878.1

27. 3-cis-2-trans-enoyl-CoA isomerase, EC 5.3.3.8
   Tetradecenoyl-CoA (n-C14:1CoA) <=> Trans-Tetradec-2-enoyl-CoA  (cytosol)
   Genes: WP_007616545.1 or WP_007618598.1 or WP_007619021.1 or WP_007620591.1 or WP_007620670.1 or WP_007624274.1

28. 3-hydroxyacyl-CoA dehydrogenase (3-oxotetradecanoyl-CoA), EC 1.1.1.35
   (S)-3-Hydroxytetradecanoyl-CoA + NAD+ => 3-Oxotetradecanoyl-CoA + H+ + NADH  (cytosol)
   Genes: WP_007622226.1

29. Acetyl-CoA C-acyltransferase (tetradecanoyl-CoA) (r), EC 2.3.1.9
   Acetyl-CoA + Tetradecanoyl-CoA (n-C14:0CoA) <=> 3-Oxohexadecanoyl-CoA + CoA  (cytosol)
   Genes: WP_007619900.1 or WP_007620738.1 or WP_007624259.1 or WP_007624483.1 or WP_007624783.1 or WP_040511310.1

30. 3-hydroxyacyl-CoA dehydrogenase (3-oxohexadecanoyl-CoA), EC 1.1.1.35
   3-Oxohexadecanoyl-CoA + H+ + NADH <=> (S)-3-Hydroxyhexadecanoyl-CoA + NAD+  (cytosol)
   Genes: WP_007618597.1

31. 3-hydroxyacyl-CoA dehydratase (3-hydroxyhexadecanoyl-CoA), EC 4.2.1.74
   (S)-3-Hydroxyhexadecanoyl-CoA <=> H2O + Trans-Hexadec-2-enoyl-CoA  (cytosol)
   Genes: WP_007616545.1 or WP_007618598.1 or WP_007619021.1 or WP_007620591.1 or WP_007620670.1 or WP_007624274.1 or WP_007624584.1

32. Acyl-CoA dehydrogenase (hexadecanoyl-CoA), EC 1.3.99.3
   FAD + Palmitoyl-CoA (n-C16:0CoA) <=> FADH2 + Trans-Hexadec-2-enoyl-CoA  (cytosol)
   Genes: WP_007616730.1 or WP_007616910.1 or WP_007617118.1 or WP_007622485.1 or WP_007623218.1 or WP_007624619.1 or WP_007624797.1 or WP_007624878.1

33. 3-cis-2-trans-enoyl-CoA isomerase, EC 5.3.3.8
   Hexadecenoyl-CoA (n-C16:1CoA) <=> Trans-Hexadec-2-enoyl-CoA  (cytosol)
   Genes: WP_007616545.1 or WP_007618598.1 or WP_007619021.1 or WP_007620591.1 or WP_007620670.1 or WP_007624274.1

34. 3-hydroxyacyl-CoA dehydrogenase (3-oxohexadecanoyl-CoA), EC 1.1.1.35
   (S)-3-Hydroxyhexadecanoyl-CoA + NAD+ => 3-Oxohexadecanoyl-CoA + H+ + NADH  (cytosol)
   Genes: WP_007622226.1

35. Acetyl-CoA carboxylase, EC 6.4.1.2
   Acetyl-CoA + ATP + Bicarbonate => ADP + H+ + Malonyl-CoA + Phosphate  (cytosol)
   Genes: (WP_007620147.1 and WP_007623155.1) or (WP_007623155.1 and WP_007623156.1)

36. Malonyl-CoA-ACP transacylase, EC 2.3.1.86
   Acyl carrier protein + Malonyl-CoA <=> CoA + Malonyl-[acyl-carrier protein]  (cytosol)
   Genes: WP_040510820.1

37. Beta-ketoacyl-ACP synthase, EC 2.3.1.86
   Acetyl-ACP + H+ + Malonyl-[acyl-carrier protein] => Acyl carrier protein + Acetoacetyl-ACP + CO2  (cytosol)
   Genes: WP_007622093.1

38. Acetyl-CoA ACP transacylase, EC 2.3.1.86
   Acyl carrier protein + Acetyl-CoA <=> Acetyl-ACP + CoA  (cytosol)
   Genes: WP_007622093.1

39. Beta-ketoacyl-ACP synthase (2), EC 2.3.1.180
   Acetyl-CoA + H+ + Malonyl-[acyl-carrier protein] => Acetoacetyl-ACP + CO2 + CoA  (cytosol)
   Genes: WP_007622093.1

40. Malonyl-ACP decarboxylase, EC 4.1.1.87
   H+ + Malonyl-[acyl-carrier protein] => Acetyl-ACP + CO2  (cytosol)
   Genes: WP_007622093.1

41. Acyl-CoA dehydrogenase (dodecanoyl-CoA), EC 1.3.99.3
   Dodecanoyl-CoA (n-C12:0CoA) + FAD => Trans-Dodec-2-enoyl-CoA + FADH2  (cytosol)
   Genes: WP_007616730.1 or WP_007616910.1 or WP_007617118.1 or WP_007622485.1 or WP_007623218.1 or WP_007624619.1 or WP_007624797.1 or WP_007624878.1

42. 3-hydroxyacyl-CoA dehydratase (3-hydroxydodecanoyl-CoA), EC 4.2.1.74
   (S)-3-Hydroxydodecanoyl-CoA <=> Trans-Dodec-2-enoyl-CoA + H2O  (cytosol)
   Genes: WP_007616545.1 or WP_007618598.1 or WP_007619021.1 or WP_007620591.1 or WP_007620670.1 or WP_007624274.1 or WP_007624584.1

43. Acyl-CoA dehydrogenase (octadecanoyl-CoA)
   FAD + Stearoyl-CoA (n-C18:0CoA) <=> FADH2 + Trans-Octadec-2-enoyl-CoA  (cytosol)
   Genes: WP_007616730.1 or WP_007616910.1 or WP_007617118.1 or WP_007622485.1 or WP_007623218.1 or WP_007624619.1 or WP_007624797.1 or WP_007624878.1

44. 3-cis-2-trans-enoyl-CoA isomerase, EC 5.3.3.8
   Octadecenoyl-CoA (n-C18:1CoA) <=> Trans-Octadec-2-enoyl-CoA  (cytosol)
   Genes: WP_007616545.1 or WP_007618598.1 or WP_007619021.1 or WP_007620591.1 or WP_007620670.1 or WP_007624274.1

45. 3-hydroxyacyl-CoA dehydratase (3-hydroxyoctadecanoyl-CoA), EC 4.2.1.134
   (S)-3-Hydroxyoctadecanoyl-CoA <=> H2O + Trans-Octadec-2-enoyl-CoA  (cytosol)
   Genes: WP_007616545.1 or WP_007618598.1 or WP_007619021.1 or WP_007620591.1 or WP_007620670.1 or WP_007624274.1

46. 3-hydroxyacyl-CoA dehydrogenase (3-oxooctadecanoyl-CoA), peroxisomal, EC 1.1.1.35
   3-Oxooctadecanoyl-CoA + H+ + NADH <=> (S)-3-Hydroxyoctadecanoyl-CoA + NAD+  (cytosol)
   Genes: WP_007618597.1

47. Acetyl-CoA C-acyltransferase (decanoyl-CoA) (r), EC 2.3.1.9
   3-Oxododecanoyl-CoA + CoA => Acetyl-CoA + Decanoyl-CoA (n-C10:0CoA)  (cytosol)
   Genes: WP_007619900.1 or WP_007620738.1 or WP_007624483.1 or WP_007624783.1 or WP_040511310.1

48. 3-hydroxyacyl-CoA dehydrogenase (3-oxododecanoyl-CoA), EC 1.1.1.35
   3-Oxododecanoyl-CoA + H+ + NADH <=> (S)-3-Hydroxydodecanoyl-CoA + NAD+  (cytosol)
   Genes: WP_007618597.1

49. 3-hydroxyacyl-CoA dehydrogenase (3-oxododecanoyl-CoA), EC 1.1.1.35
   (S)-3-Hydroxydodecanoyl-CoA + NAD+ => 3-Oxododecanoyl-CoA + H+ + NADH  (cytosol)
   Genes: WP_007622226.1

Genes: WP_007618599.1, WP_007619900.1, WP_007620216.1, WP_007620738.1, WP_007621892.1, WP_007624483.1, WP_007624783.1, WP_040511310.1, WP_007624259.1, WP_007617423.1, WP_007620147.1, WP_007623155.1, WP_007623156.1, WP_007616730.1, WP_007616910.1, WP_007617118.1, WP_007619527.1, WP_007622485.1, WP_007623218.1, WP_007624619.1, WP_007624797.1, WP_007624878.1, WP_007622093.1, WP_007616545.1, WP_007618598.1, WP_007619021.1, WP_007620591.1, WP_007620670.1, WP_007624274.1, WP_007624584.1, WP_007618597.1, WP_007622226.1, WP_040510820.1